# Sulfur relay system - Streptococcus porcinus
KEGG pathway spoc04122
Organism: Streptococcus porcinus (Prokaryotes > Bacteria > Bacilli > Streptococcus)
Projected from a reference pathway through KEGG orthologs, so not all of it need apply to this organism.
Class: Genetic Information Processing > Folding, sorting and degradation

Ubiquitin and ubiquitin-like proteins (Ubls) are signalling messengers that control many cellular functions, such as cell proliferation, apoptosis, and DNA repair. It is suggested that Ub-protein modification evolved from prokaryotic sulfurtransfer systems. Molybdenum cofactor (Moco) and thiamin are sulfur-containing cofactors whose biosynthesis includes a key sulfur transfer step that uses unique sulfur carrier proteins, MoaD and ThiS. Ubiquitin, MoaD, and ThiS are all structurally related proteins whose C-termini are activated through adenylation by homologous E1-like enzymes. s2T biosynthesis may share similar chemistry with Moco and thiamin synthesis. In Saccharomyces cerevisiae, Urm1 and Uba4 function as part of a ubl protein conjugation system, though they have sequence homology to bacterial sulfur-transfer enzymes and the ability to function in sulfur transfer.

Interactions and regulation (reference wiring, genes placed by orthology)
* Key: -> activation, -| inhibition, => induced expression, =| repressed expression, --- binding, -+- dissociation, ..> indirect effect, -/- lost interaction, ... state change.
* iscS_1/iscS_2 -> thiI

Genes
* iscS_1 (NCTC10925_01001): cysteine desulfurase [K04487; EC 2.8.1.7]
* iscS_2 (NCTC10925_01103): cysteine desulfhydrase [K04487; EC 2.8.1.7]
* mnmA (NCTC10925_01917): tRNA (5-methylaminomethyl-2-thiouridylate)-methyltransferase [K00566; EC 2.8.1.13]
* thiI (NCTC10925_01102): thiamine biosynthesis protein [K03151; EC 2.8.1.4]
